Organism: Cannabis sativa
Source: PlantRegMap (part 1 of 4)
Method: promoter scan with the factor's binding motif, no further support

Genes with the motif in their promoter (9577):
PK00001.1, PK00005.1, PK00006.1, PK00006.1_2, PK00014.1, PK00015.1, PK00018.1, PK00018.4, PK00020.1_2, PK00022.1, PK00025.1, PK00038.1_4, PK00039.25, PK00040.1, PK00041.2, PK00042.1_2, PK00047.1_2, PK00048.1_4, PK00049.1_3, PK00054.1, PK00057.2, PK00057.3, PK00062.1, PK00068.1, PK00070.1,
PK00077.2, PK00101.1, PK00107.1_3, PK00117.1, PK00121.1, PK00124.1_2, PK00128.1_3, PK00131.1_2, PK00134.1, PK00136.7, PK00139.1_3, PK00143.1, PK00151.1, PK00153.1, PK00155.1_4, PK00158.1_2, PK00158.1_3, PK00159.1, PK00159.1_3, PK00159.1_4, PK00162.1, PK00165.1_2, PK00165.1_3, PK00168.1_2, PK00168.4,
PK00173.7_2, PK00181.1, PK00187.1, PK00202.4, PK00202.7_2, PK00204.1_2, PK00206.1, PK00206.1_2, PK00207.1_2, PK00215.1, PK00215.1_2, PK00216.1_2, PK00216.2, PK00216.2_2, PK00217.1, PK00217.2, PK00228.3, PK00234.1_2, PK00242.2, PK00250.1, PK00254.1, PK00254.1_2, PK00255.1_2, PK00255.2_2, PK00256.7,
PK00256.7_2, PK00260.1_110, PK00260.1_122, PK00260.1_124, PK00260.1_180, PK00260.1_33, PK00260.1_41, PK00260.1_83, PK00262.1, PK00264.1, PK00267.1, PK00270.1, PK00275.1_5, PK00275.2_3, PK00275.3_2, PK00275.4_2, PK00275.5, PK00280.1_2, PK00280.2, PK00281.2, PK00283.1_4, PK00289.1, PK00289.1_3, PK00291.2, PK00292.1,
PK00294.1, PK00300.1_3, PK00301.1, PK00303.1_2, PK00306.1_3, PK00306.2, PK00307.1, PK00307.1_2, PK00309.1, PK00309.1_2, PK00312.1_2, PK00312.1_4, PK00312.2, PK00312.2_2, PK00314.1_2, PK00314.1_4, PK00315.1_2, PK00315.1_3, PK00315.2_2, PK00315.2_3, PK00316.1, PK00327.2, PK00329.1, PK00332.1_3, PK00333.1,
PK00335.3, PK00336.1, PK00336.1_2, PK00343.1, PK00347.1, PK00353.2, PK00353.2_2, PK00356.1, PK00363.1_2, PK00367.1_3, PK00368.1_2, PK00368.1_3, PK00369.1_4, PK00369.1_6, PK00369.2, PK00369.2_2, PK00370.2, PK00370.2_2, PK00372.1, PK00375.1, PK00376.2, PK00383.1, PK00383.1_2, PK00384.2_2, PK00384.3,
PK00388.1_2, PK00390.1, PK00390.2, PK00390.2_2, PK00390.2_5, PK00390.4, PK00392.3, PK00395.1, PK00402.1, PK00402.2, PK00404.1_3, PK00404.1_6, PK00406.1, PK00406.2, PK00408.1_2, PK00408.3, PK00412.1, PK00423.2, PK00427.1_2, PK00430.1, PK00434.1_2, PK00439.1, PK00445.1, PK00446.1_2, PK00446.1_4,
PK00446.1_5, PK00447.1, PK00453.1, PK00458.1, PK00460.1, PK00463.1, PK00463.1_2, PK00470.1, PK00470.1_3, PK00470.3, PK00471.1, PK00472.1_3, PK00472.2_2, PK00476.1, PK00478.1_3, PK00484.1, PK00484.2, PK00489.2, PK00489.2_2, PK00490.1_4, PK00491.1, PK00494.1_2, PK00495.1, PK00495.2, PK00500.1,
PK00500.1_2, PK00509.1, PK00513.1_2, PK00520.1, PK00522.1, PK00522.1_2, PK00522.3, PK00524.1, PK00524.1_2, PK00525.1_3, PK00526.1_3, PK00527.1, PK00536.1, PK00536.1_3, PK00539.1, PK00539.1_2, PK00539.1_3, PK00539.2, PK00540.1, PK00545.1, PK00545.1_2, PK00561.1_2, PK00566.1, PK00572.1, PK00572.1_2,
PK00572.1_3, PK00576.1, PK00580.1, PK00587.1_2, PK00587.1_4, PK00590.1, PK00590.1_2, PK00591.1, PK00594.1, PK00598.1, PK00599.1_2, PK00599.1_3, PK00600.1_3, PK00600.2_2, PK00602.1, PK00606.1_2, PK00616.1, PK00620.1, PK00620.1_2, PK00621.1, PK00621.1_2, PK00624.3, PK00627.2, PK00630.1, PK00637.1_3,
PK00641.3, PK00647.1, PK00665.1, PK00670.1, PK00670.2, PK00673.2, PK00682.1_4, PK00689.1_2, PK00702.9, PK00707.1, PK00711.3, PK00711.3_3, PK00711.4, PK00711.4_2, PK00713.1_2, PK00713.1_3, PK00713.2, PK00713.2_2, PK00713.3, PK00723.1, PK00723.1_2, PK00725.1_2, PK00729.1_3, PK00729.3_2, PK00736.2_3,
PK00739.2, PK00739.3, PK00749.1_2, PK00749.2, PK00752.1, PK00755.1, PK00755.1_2, PK00756.1_2, PK00757.1_3, PK00757.1_4, PK00764.1, PK00764.1_2, PK00765.1, PK00766.1_2, PK00778.1, PK00778.2, PK00779.1, PK00779.2, PK00784.1, PK00800.2, PK00801.1_2, PK00801.1_3, PK00802.1, PK00802.1_2, PK00804.1_2,
PK00804.1_3, PK00804.2, PK00804.2_2, PK00810.4, PK00814.2, PK00819.1_2, PK00832.1, PK00834.1_3, PK00835.1, PK00837.1_3, PK00837.1_5, PK00840.1, PK00841.1, PK00843.1, PK00846.1_2, PK00849.1, PK00853.2, PK00859.1, PK00861.2, PK00868.1, PK00868.1_2, PK00869.1, PK00872.1, PK00872.1_5, PK00872.1_6,
PK00872.3, PK00872.3_2, PK00876.7, PK00882.1_2, PK00887.1, PK00893.1, PK00895.1, PK00902.2_2, PK00902.2_3, PK00904.1_2, PK00906.1, PK00906.1_2, PK00908.1, PK00908.1_2, PK00912.1_2, PK00916.1, PK00916.1_2, PK00921.1_4, PK00925.1, PK00929.1, PK00929.2, PK00929.3, PK00932.1_2, PK00932.2, PK00934.1,
PK00936.1, PK00941.1, PK00947.1, PK00947.1_2, PK00947.2, PK00949.1, PK00950.1_2, PK00950.2, PK00954.1, PK00960.1, PK00966.1_2, PK00967.1_2, PK00967.2, PK00968.1, PK00968.1_3, PK00973.3_2, PK00976.1, PK00979.1, PK00983.3, PK00984.1_2, PK00984.2, PK00997.2_2, PK01003.1, PK01013.1, PK01023.13_8,
PK01023.14, PK01023.14_131, PK01023.14_139, PK01023.14_146, PK01023.14_152, PK01023.14_18, PK01023.14_36, PK01023.14_86, PK01023.3_5, PK01023.3_6, PK01023.3_7, PK01023.4_13, PK01023.6_4, PK01026.1, PK01026.1_2, PK01028.1, PK01030.2, PK01031.1_2, PK01031.2_2, PK01036.1_3, PK01037.1_2, PK01037.2_2, PK01038.5_10, PK01038.5_14, PK01038.5_4,
PK01038.5_5, PK01038.5_8, PK01038.7_2, PK01038.7_6, PK01044.1_4, PK01045.4, PK01051.2, PK01051.3, PK01057.1, PK01057.1_2, PK01057.1_3, PK01062.1, PK01062.1_2, PK01073.1, PK01073.3, PK01076.1, PK01078.1, PK01080.1, PK01080.1_2, PK01085.1, PK01088.1, PK01088.1_2, PK01090.2_2, PK01091.1, PK01100.3,
PK01100.3_2, PK01100.3_4, PK01100.3_5, PK01100.5, PK01100.5_2, PK01100.6, PK01113.1_3, PK01122.1_2, PK01122.1_4, PK01123.1_2, PK01123.1_3, PK01123.2, PK01123.2_2, PK01124.1, PK01127.1_2, PK01128.3, PK01129.2, PK01132.1_4, PK01134.1, PK01140.1, PK01144.1, PK01145.1_2, PK01149.1_3, PK01156.1_2, PK01159.1_4,
PK01163.1, PK01163.1_2, PK01163.2, PK01164.1_2, PK01164.1_3, PK01166.1, PK01171.7, PK01171.8, PK01172.1, PK01172.2, PK01179.1_4, PK01179.1_5, PK01182.1_2, PK01183.1, PK01183.1_2, PK01183.1_3, PK01184.1_3, PK01184.1_4, PK01190.3, PK01190.4_2, PK01191.1, PK01192.3, PK01192.3_2, PK01194.1_4, PK01204.1,
PK01209.1_2, PK01217.1, PK01222.1, PK01227.1, PK01228.2, PK01228.3_4, PK01228.6, PK01228.6_2, PK01228.7, PK01228.7_2, PK01229.1, PK01231.1, PK01235.1, PK01237.10, PK01239.1, PK01239.1_3, PK01239.1_4, PK01241.1, PK01243.3, PK01243.3_2, PK01245.1, PK01248.1, PK01248.2, PK01252.1_3, PK01257.1,
PK01260.1, PK01262.1, PK01262.1_3, PK01262.2_2, PK01264.1_2, PK01265.2, PK01269.6, PK01273.1, PK01283.1, PK01288.1_2, PK01295.1, PK01295.2, PK01297.1_2, PK01297.1_3, PK01297.2_2, PK01297.2_3, PK01301.1, PK01305.1, PK01310.1_2, PK01318.1_2, PK01318.2_2, PK01321.1, PK01325.1_4, PK01336.1, PK01336.2,
PK01336.4, PK01337.1, PK01337.1_2, PK01339.1, PK01343.1_2, PK01343.2_2, PK01343.5, PK01347.1_3, PK01347.1_5, PK01359.1, PK01364.1_3, PK01377.2_6, PK01377.2_8, PK01379.1, PK01381.2, PK01387.1, PK01387.1_2, PK01388.10, PK01388.10_2, PK01388.6, PK01388.6_2, PK01389.1, PK01389.1_2, PK01391.1_5, PK01395.1_3,
PK01398.1, PK01401.1, PK01401.2, PK01403.1, PK01406.1, PK01408.1, PK01413.1_5, PK01413.2_2, PK01413.2_3, PK01414.1, PK01417.1_7, PK01423.1_4, PK01428.2, PK01428.2_2, PK01428.3, PK01428.3_2, PK01429.1_2, PK01429.3, PK01433.2, PK01433.2_2, PK01439.1_3, PK01439.2_3, PK01442.1, PK01472.1_2, PK01487.1_279,
PK01487.1_369, PK01487.1_411, PK01487.1_526, PK01487.1_591, PK01487.1_771, PK01487.1_95, PK01491.1_3, PK01492.1, PK01492.1_2, PK01494.1, PK01494.1_2, PK01495.1, PK01495.1_2, PK01501.1, PK01501.1_2, PK01520.1, PK01520.1_4, PK01521.1_2, PK01527.1_2, PK01527.2, PK01528.1, PK01532.1_2, PK01538.1, PK01538.2, PK01541.1,
PK01551.1, PK01554.1_4, PK01554.1_5, PK01558.1_2, PK01560.3_3, PK01560.4_3, PK01561.1, PK01562.2, PK01565.1, PK01580.1, PK01585.1, PK01591.2, PK01596.1, PK01598.2, PK01599.1, PK01606.1_2, PK01615.1_4, PK01615.1_5, PK01617.3, PK01622.1, PK01623.1_2, PK01623.2_2, PK01623.3, PK01623.3_2, PK01624.1,
PK01627.1, PK01628.1, PK01628.2, PK01628.2_2, PK01636.1, PK01640.1, PK01642.1, PK01642.1_3, PK01644.1, PK01647.2, PK01653.1, PK01655.1_2, PK01657.1_6, PK01657.6, PK01657.6_2, PK01661.1, PK01661.1_3, PK01664.1, PK01664.1_2, PK01669.1, PK01669.1_2, PK01673.1_2, PK01673.1_3, PK01673.2_2, PK01673.2_3,
PK01673.3_2, PK01673.3_3, PK01679.1_2, PK01680.1, PK01681.1_4, PK01681.2_3, PK01682.1_2, PK01691.1, PK01696.1, PK01696.1_2, PK01696.2, PK01696.2_2, PK01701.1, PK01708.1, PK01711.1, PK01711.1_5, PK01711.1_8, PK01711.2_2, PK01711.4, PK01713.1, PK01713.1_2, PK01713.3, PK01713.3_2, PK01719.1, PK01719.1_3,
PK01719.1_4, PK01719.4, PK01723.1_3, PK01729.1, PK01730.1_2, PK01733.3, PK01733.3_3, PK01733.4, PK01733.4_3, PK01734.1, PK01734.1_2, PK01734.2, PK01734.2_2, PK01737.1_2, PK01737.2, PK01745.1_2, PK01749.1, PK01749.1_2, PK01750.1, PK01759.1, PK01759.1_2, PK01768.1_2, PK01770.1_2, PK01773.1, PK01773.1_3,
PK01773.1_4, PK01773.2, PK01773.2_2, PK01773.2_3, PK01773.3, PK01773.3_2, PK01774.1_3, PK01774.1_4, PK01774.3, PK01776.1_2, PK01781.1, PK01781.1_2, PK01783.1_2, PK01783.2, PK01785.3, PK01788.1, PK01790.1_5, PK01791.1_3, PK01796.3, PK01800.1, PK01800.1_2, PK01807.1_4, PK01816.1, PK01816.1_2, PK01817.1_2,
PK01817.1_3, PK01818.1, PK01824.1, PK01826.1, PK01831.1_3, PK01832.1, PK01832.2, PK01840.1_2, PK01840.1_3, PK01840.1_4, PK01844.1_5, PK01844.1_6, PK01844.1_9, PK01845.1, PK01848.1_3, PK01853.1, PK01854.1, PK01854.1_2, PK01854.1_4, PK01855.1, PK01855.1_2, PK01862.1_2, PK01862.1_3, PK01867.1, PK01869.1,
PK01869.1_2, PK01873.1_2, PK01873.3, PK01875.1, PK01879.1_3, PK01889.1, PK01898.1_2, PK01898.2, PK01904.1, PK01906.1_4, PK01906.1_7, PK01906.2_4, PK01907.1, PK01907.1_5, PK01908.1, PK01908.1_2, PK01911.1_3, PK01912.1, PK01915.3_2, PK01923.1_2, PK01923.1_4, PK01923.2, PK01923.2_2, PK01923.2_3, PK01924.1_2,
PK01927.3, PK01927.3_3, PK01931.1_2, PK01935.1, PK01936.1, PK01936.1_3, PK01938.1_2, PK01940.1_2, PK01942.1, PK01942.1_2, PK01944.1, PK01944.1_2, PK01946.1_2, PK01947.1, PK01947.1_2, PK01952.1, PK01952.1_2, PK01954.1, PK01956.1, PK01956.1_4, PK01959.1_3, PK01962.2_2, PK01966.1, PK01969.1_2, PK01969.1_3,
PK01969.2, PK01969.2_2, PK01970.1_16, PK01970.1_27, PK01970.1_4, PK01970.3_14, PK01970.3_19, PK01970.3_2, PK01970.3_6, PK01970.3_9, PK01972.1, PK01972.1_2, PK01972.4_3, PK01972.4_4, PK01972.5_3, PK01972.8, PK01977.1, PK01979.1, PK01981.1_3, PK01981.2, PK01983.1, PK01993.3, PK02002.1, PK02003.1_2, PK02007.1_4,
PK02007.2_2, PK02010.1_3, PK02011.1, PK02019.2, PK02027.1_2, PK02027.1_3, PK02029.1, PK02034.1, PK02034.1_2, PK02035.1_5, PK02046.1_2, PK02052.2_3, PK02052.7, PK02052.8, PK02054.1, PK02056.1_2, PK02064.1_2, PK02069.1_4, PK02069.2_4, PK02073.2, PK02074.1, PK02075.1, PK02075.1_2, PK02077.1, PK02078.1,
PK02079.1, PK02082.1, PK02083.2, PK02083.2_2, PK02083.3, PK02083.3_2, PK02083.4, PK02083.4_2, PK02084.1, PK02084.2, PK02094.1, PK02103.1_3, PK02104.1_3, PK02104.1_4, PK02113.1, PK02113.1_2, PK02122.1, PK02122.1_2, PK02123.1, PK02123.2, PK02126.1_2, PK02129.4, PK02140.1_2, PK02141.1, PK02145.1,
PK02161.1_2, PK02168.1_2, PK02169.3, PK02172.1_2, PK02172.1_3, PK02172.2_2, PK02181.1, PK02181.2, PK02187.1, PK02193.1, PK02194.1_6, PK02197.1, PK02197.2, PK02205.1, PK02210.1, PK02220.1_2, PK02232.1, PK02235.1_2, PK02237.1, PK02237.1_2, PK02249.1_2, PK02263.1, PK02265.1_2, PK02265.1_4, PK02267.1,
PK02267.1_5, PK02271.1_4, PK02271.1_5, PK02271.1_7, PK02278.1, PK02278.2_2, PK02278.2_3, PK02278.3_2, PK02278.3_3, PK02282.1_2, PK02282.1_3, PK02284.2, PK02284.2_2, PK02288.2, PK02291.2, PK02291.2_2, PK02293.2_4, PK02295.1_2, PK02295.2, PK02299.2, PK02305.1, PK02307.1, PK02311.2, PK02311.3, PK02311.4,
PK02316.1, PK02320.1, PK02322.1_2, PK02326.1, PK02329.1_7, PK02330.1, PK02330.1_2, PK02336.1, PK02336.1_2, PK02340.1, PK02340.1_2, PK02341.1, PK02347.1_4, PK02347.2, PK02347.2_2, PK02350.2_2, PK02350.3_2, PK02354.1, PK02354.1_2, PK02357.1, PK02358.1, PK02363.1, PK02364.1, PK02364.2, PK02366.4_2,
PK02368.1_2, PK02368.2, PK02370.1, PK02372.1, PK02372.2, PK02372.4, PK02379.1, PK02394.1, PK02397.1, PK02400.1, PK02400.1_4, PK02407.1, PK02407.1_2, PK02418.1_4, PK02418.2_2, PK02421.2, PK02430.2, PK02431.1, PK02437.1, PK02438.1, PK02444.1, PK02444.2, PK02444.3, PK02449.1_3, PK02460.1,
PK02464.1, PK02464.1_2, PK02464.1_4, PK02467.1, PK02474.1_2, PK02476.1, PK02480.1, PK02480.2, PK02485.1, PK02487.2, PK02491.1_3, PK02496.1_2, PK02510.13, PK02510.13_2, PK02510.14, PK02512.1, PK02513.1, PK02516.1, PK02516.1_2, PK02525.1, PK02525.1_2, PK02525.1_3, PK02527.1, PK02530.2, PK02534.1_3,
PK02535.3, PK02536.1, PK02536.1_2, PK02541.1_3, PK02542.1, PK02542.1_11, PK02542.1_12, PK02542.1_16, PK02542.1_17, PK02542.1_19, PK02542.1_2, PK02542.1_5, PK02544.1_3, PK02544.1_4, PK02546.1, PK02546.2, PK02549.1, PK02549.1_2, PK02571.1, PK02574.1_5, PK02577.1, PK02583.1, PK02583.1_2, PK02585.2_2, PK02588.1,
PK02592.1, PK02592.1_2, PK02599.1, PK02602.1, PK02603.1, PK02603.1_2, PK02611.2_4, PK02612.2, PK02616.1, PK02618.1_3, PK02618.1_4, PK02620.1, PK02620.1_2, PK02620.2, PK02620.2_2, PK02631.1, PK02633.1_2, PK02633.1_4, PK02634.1, PK02634.1_2, PK02640.4, PK02640.5, PK02642.1_2, PK02642.2_2, PK02652.2,
PK02652.2_2, PK02657.2, PK02660.3, PK02661.1, PK02674.1, PK02674.1_2, PK02674.1_3, PK02677.16, PK02677.1_157, PK02677.2_127, PK02677.2_142, PK02677.2_143, PK02677.2_27, PK02677.2_43, PK02677.2_70, PK02677.2_84, PK02677.2_91, PK02677.4_3, PK02677.5_3, PK02677.6_3, PK02681.1, PK02692.1, PK02694.1_6, PK02697.1_4, PK02697.1_5,
PK02697.2, PK02697.2_3, PK02697.2_4, PK02699.1, PK02706.2, PK02706.2_2, PK02709.1_3, PK02709.2, PK02716.1, PK02719.1_3, PK02719.1_4, PK02719.3_2, PK02719.3_3, PK02724.1, PK02727.1_3, PK02733.1, PK02743.2, PK02748.1_2, PK02748.1_5, PK02751.1_2, PK02761.1, PK02763.1, PK02763.1_2, PK02767.2, PK02767.2_2,
PK02773.1, PK02773.1_2, PK02775.1, PK02789.1_3, PK02809.1, PK02819.1, PK02819.1_2, PK02819.1_3, PK02822.2, PK02823.2, PK02823.2_2, PK02826.2, PK02834.1, PK02834.2, PK02835.1, PK02847.1, PK02857.1_2, PK02857.1_3, PK02859.1, PK02859.1_2, PK02868.1_2, PK02868.1_3, PK02872.1, PK02872.2, PK02873.2_2,
PK02876.1, PK02876.2, PK02879.1, PK02885.1, PK02889.1_2, PK02890.1, PK02890.1_2, PK02899.2, PK02902.5_2, PK02905.1, PK02928.1, PK02932.1_20, PK02934.1, PK02934.1_2, PK02935.1, PK02936.2_2, PK02937.1_4, PK02942.1, PK02943.1_2, PK02944.1_2, PK02945.1, PK02946.1, PK02946.1_2, PK02949.1, PK02955.2,
PK02961.1, PK02965.1_2, PK02974.1, PK02977.3, PK02978.2, PK02979.1_3, PK02979.2_3, PK02979.3_3, PK02979.3_5, PK02980.3_2, PK02982.1_2, PK02986.2_2, PK02986.3_2, PK02987.2_105, PK02987.2_112, PK02987.2_115, PK02987.2_117, PK02987.2_131, PK02987.2_147, PK02987.2_153, PK02987.2_180, PK02987.2_191, PK02987.2_195, PK02987.2_229, PK02987.2_238,
PK02987.2_244, PK02987.2_254, PK02987.2_28, PK02987.2_31, PK02987.2_32, PK02987.2_37, PK02987.2_39, PK02987.2_55, PK02987.2_56, PK02987.2_59, PK02987.2_65, PK02987.2_8, PK02987.4_107, PK02987.4_12, PK02987.4_122, PK02987.4_131, PK02987.4_136, PK02987.4_138, PK02987.4_14, PK02987.4_155, PK02987.4_177, PK02987.4_184, PK02987.4_229, PK02987.4_232, PK02987.4_236,
PK02987.4_272, PK02987.4_279, PK02987.4_285, PK02987.4_299, PK02987.4_34, PK02987.4_38, PK02987.4_39, PK02987.4_46, PK02987.4_48, PK02987.4_63, PK02987.4_64, PK02987.4_72, PK02990.1, PK02997.1_4, PK02999.1_3, PK02999.2, PK03014.1_2, PK03024.1, PK03024.3, PK03025.1, PK03025.1_2, PK03026.1, PK03026.2_2, PK03030.1, PK03030.1_2,
PK03037.1, PK03041.1_3, PK03041.2_3, PK03041.2_4, PK03044.1_2, PK03044.2, PK03049.1_2, PK03049.2_2, PK03050.1, PK03054.1, PK03058.1_11, PK03070.1, PK03075.1, PK03076.1, PK03079.1_2, PK03087.1, PK03093.1, PK03095.1, PK03095.1_2, PK03096.1_4, PK03100.1_4, PK03100.2_3, PK03100.2_4, PK03100.2_6, PK03101.1_3,
PK03107.3_3, PK03107.3_4, PK03113.1, PK03113.1_2, PK03114.1_2, PK03114.1_3, PK03114.1_4, PK03114.2_2, PK03114.2_3, PK03114.2_4, PK03119.1_3, PK03132.1_2, PK03133.1, PK03136.2, PK03141.3_2, PK03141.3_3, PK03141.4, PK03141.4_2, PK03141.5, PK03141.5_2, PK03144.2, PK03147.1, PK03151.1, PK03154.1, PK03158.1,
PK03162.1, PK03170.1, PK03173.1_2, PK03173.1_3, PK03175.1_4, PK03177.2, PK03178.1, PK03182.1, PK03184.1, PK03185.1_5, PK03185.1_7, PK03187.1_3, PK03194.1, PK03195.1_2, PK03195.2_2, PK03201.1_4, PK03201.1_5, PK03202.1, PK03203.1, PK03206.1, PK03208.1, PK03219.1, PK03219.2, PK03220.1, PK03221.1_4,
PK03221.1_5, PK03224.1_4, PK03226.1_2, PK03232.1_2, PK03234.1, PK03234.1_2, PK03237.1, PK03237.2, PK03239.1_4, PK03239.2_3, PK03239.2_4, PK03239.3_3, PK03239.3_4, PK03242.1_5, PK03242.3, PK03242.3_2, PK03244.1, PK03247.1, PK03254.1_2, PK03254.1_3, PK03255.1, PK03255.1_2, PK03263.1, PK03265.1, PK03271.1_3,
PK03273.1, PK03279.2_2, PK03279.2_3, PK03282.1, PK03282.2, PK03288.1, PK03294.1, PK03297.1, PK03297.1_2, PK03298.1, PK03298.1_2, PK03301.1, PK03302.1_2, PK03307.4, PK03308.1_2, PK03314.1, PK03314.1_2, PK03317.1_11, PK03319.1, PK03319.1_2, PK03330.1, PK03330.1_2, PK03330.2, PK03330.2_2, PK03336.1,
PK03336.1_3, PK03336.1_5, PK03336.2, PK03336.3, PK03336.3_2, PK03354.1, PK03354.1_2, PK03359.1, PK03362.1_2, PK03363.1, PK03365.1, PK03365.1_2, PK03365.2, PK03365.2_2, PK03374.1_2, PK03374.2, PK03374.2_2, PK03382.1_2, PK03397.1, PK03399.1_2, PK03399.1_3, PK03401.1_2, PK03406.1, PK03412.1, PK03415.1,
PK03420.1, PK03420.1_2, PK03421.1, PK03422.2, PK03429.3, PK03433.2_3, PK03433.2_5, PK03436.1_2, PK03437.1, PK03442.1, PK03442.1_2, PK03447.1_2, PK03449.1_2, PK03450.1_2, PK03450.1_4, PK03456.1, PK03458.1, PK03478.1, PK03478.1_2, PK03478.2, PK03478.3, PK03489.1, PK03489.1_2, PK03491.1, PK03491.2,
PK03492.1_3, PK03492.2_3, PK03492.2_4, PK03492.2_5, PK03492.2_6, PK03493.1_4, PK03496.2_2, PK03505.1, PK03509.1, PK03511.1_2, PK03511.3, PK03511.6, PK03513.1_2, PK03523.1_2, PK03523.1_3, PK03525.1_2, PK03558.1, PK03563.1, PK03567.1_2, PK03568.1, PK03576.1, PK03582.2, PK03587.1_2, PK03596.4, PK03600.1,
PK03600.1_2, PK03600.2, PK03606.1_2, PK03607.1, PK03609.1, PK03609.1_2, PK03609.2, PK03609.3_2, PK03609.3_3, PK03614.1_4, PK03615.1, PK03622.1_2, PK03623.1, PK03629.1, PK03629.1_2, PK03630.1_3, PK03633.1, PK03639.1, PK03639.1_4, PK03639.1_5, PK03645.1_2, PK03645.1_3, PK03649.1_3, PK03650.1, PK03652.1,
PK03654.1, PK03654.1_2, PK03655.1_2, PK03655.2_2, PK03659.1, PK03659.2, PK03664.1_3, PK03664.1_4, PK03665.1_3, PK03673.1, PK03673.1_2, PK03673.1_3, PK03687.1_3, PK03689.1_2, PK03689.2_2, PK03692.1, PK03692.1_2, PK03699.1, PK03699.1_2, PK03704.5, PK03707.2, PK03713.1, PK03715.1_2, PK03726.1_2, PK03736.1_2,
PK03736.2_2, PK03736.3, PK03736.3_2, PK03739.1_2, PK03744.1, PK03744.1_3, PK03744.2, PK03744.2_2, PK03744.3, PK03744.3_3, PK03744.4, PK03744.4_2, PK03746.1_2, PK03747.1, PK03752.1, PK03752.2, PK03754.1_2, PK03755.1, PK03755.1_2, PK03758.2, PK03758.2_2, PK03762.1_7, PK03762.1_8, PK03764.1, PK03765.1,
PK03766.1, PK03768.1, PK03778.1_6, PK03783.1_3, PK03784.3, PK03784.3_2, PK03784.3_3, PK03793.1, PK03795.2, PK03796.2_3, PK03800.3, PK03805.1, PK03807.1, PK03808.2, PK03818.1, PK03818.1_4, PK03829.1_2, PK03829.1_3, PK03829.1_4, PK03835.1, PK03835.1_3, PK03835.1_4, PK03836.1_3, PK03836.2_3, PK03837.1,
PK03837.1_2, PK03837.1_3, PK03837.2_2, PK03837.3, PK03838.1_2, PK03843.1, PK03843.1_2, PK03849.1, PK03849.1_2, PK03849.3, PK03855.1_2, PK03855.2, PK03860.1_2, PK03860.1_3, PK03861.11, PK03861.1_2, PK03861.2, PK03861.2_2, PK03861.3, PK03861.4, PK03876.1_4, PK03877.1, PK03877.1_2, PK03879.1, PK03879.1_2,
PK03884.1, PK03884.1_2, PK03887.1, PK03887.1_2, PK03898.1, PK03898.2, PK03905.2_10, PK03906.1_2, PK03906.2_2, PK03906.3, PK03906.3_2, PK03907.1_4, PK03913.1_3, PK03913.1_4, PK03920.1, PK03921.1, PK03928.1, PK03928.1_2, PK03928.3, PK03928.3_2, PK03931.1, PK03931.2_4, PK03932.2, PK03936.1, PK03944.2_2,
PK03944.2_3, PK03952.1, PK03952.1_2, PK03952.1_3, PK03955.1, PK03956.1_2, PK03957.1, PK03957.1_2, PK03957.1_3, PK03957.2, PK03957.2_2, PK03965.1_2, PK03968.1, PK03972.1, PK03973.1_2, PK03974.1_2, PK03978.1_3, PK03991.1, PK03991.1_2, PK03991.1_4, PK03994.1, PK04003.1, PK04005.1_2, PK04014.1, PK04015.1,
PK04016.1_5, PK04016.2_3, PK04016.3_3, PK04020.3, PK04020.3_2, PK04023.1_2, PK04024.1_3, PK04026.1, PK04026.1_2, PK04027.1, PK04029.1_4, PK04030.1_2, PK04031.1_2, PK04033.1, PK04040.1, PK04054.1_3, PK04056.1, PK04061.1_3, PK04061.1_4, PK04061.1_5, PK04061.2_2, PK04061.2_3, PK04061.2_4, PK04067.1, PK04067.1_2,
PK04073.1, PK04073.1_2, PK04074.1_3, PK04079.1, PK04082.1, PK04090.2_2, PK04091.1_5, PK04094.1_3, PK04104.1, PK04113.1, PK04113.3, PK04117.1, PK04117.1_2, PK04117.2_2, PK04117.2_4, PK04120.1, PK04120.2, PK04121.1_3, PK04122.1, PK04127.1, PK04129.1_3, PK04129.2_3, PK04130.1, PK04141.1, PK04148.1,
PK04148.2, PK04150.1_2, PK04153.1, PK04153.2, PK04153.3, PK04158.1_3, PK04160.1, PK04160.1_2, PK04160.1_5, PK04160.2, PK04160.2_2, PK04160.2_4, PK04161.1, PK04161.1_2, PK04161.2, PK04161.2_2, PK04169.3_2, PK04173.1_2, PK04175.3, PK04179.1, PK04182.1, PK04182.1_2, PK04183.1, PK04199.1, PK04206.1,
PK04212.1_2, PK04220.1, PK04222.2, PK04223.1, PK04226.1, PK04232.1, PK04233.2_2, PK04241.1_4, PK04241.1_5, PK04241.2_4, PK04241.2_5, PK04244.1, PK04256.14, PK04256.1_2, PK04256.1_5, PK04256.2_2, PK04256.5_4, PK04265.1_4, PK04273.2, PK04275.3, PK04275.3_2, PK04276.1, PK04277.1, PK04277.1_2, PK04280.1_2,
PK04280.1_3, PK04282.1, PK04283.1_3, PK04289.1, PK04289.1_2, PK04289.1_3, PK04296.1_4, PK04299.1_2, PK04306.1, PK04314.1_2, PK04314.1_4, PK04316.1, PK04320.1, PK04322.1, PK04322.1_2, PK04322.1_3, PK04332.1_2, PK04334.1, PK04336.1, PK04336.2_2, PK04336.2_3, PK04336.3_2, PK04341.1, PK04349.1, PK04352.1_3,
PK04353.2, PK04354.1, PK04354.1_2, PK04360.1, PK04373.2, PK04375.1_2, PK04379.1, PK04382.1, PK04385.1, PK04393.1, PK04405.3, PK04417.1, PK04417.1_2, PK04417.2, PK04417.2_2, PK04417.3, PK04417.3_2, PK04420.1_2, PK04420.1_3, PK04423.1, PK04428.1_2, PK04428.1_3, PK04429.1, PK04430.1_4, PK04430.2,
PK04434.1, PK04437.1, PK04437.1_5, PK04439.1, PK04440.2, PK04440.3, PK04441.1, PK04442.2, PK04443.1, PK04443.1_2, PK04445.1, PK04448.2, PK04452.1, PK04453.1, PK04455.3_2, PK04456.1_2, PK04456.1_3, PK04458.1, PK04458.1_2, PK04461.1_2, PK04461.1_3, PK04462.1_2, PK04466.1, PK04474.1, PK04474.3,
PK04475.1_2, PK04476.1, PK04477.1_2, PK04480.1, PK04480.2, PK04492.1_3, PK04492.3, PK04497.1_3, PK04501.2, PK04514.1, PK04519.2, PK04527.1, PK04531.1_3, PK04531.1_5, PK04546.1, PK04548.1, PK04548.1_2, PK04553.3, PK04554.1, PK04554.3, PK04558.1, PK04561.1_2, PK04568.1_3, PK04568.1_5, PK04568.1_6,
PK04573.1_3, PK04573.1_4, PK04575.1_3, PK04575.1_4, PK04577.1_2, PK04582.1_4, PK04585.1_2, PK04588.1, PK04590.1, PK04590.1_2, PK04592.1, PK04592.2, PK04593.1, PK04603.1, PK04603.1_2, PK04604.1, PK04611.1, PK04617.1_4, PK04618.1, PK04618.1_2, PK04619.2, PK04619.2_2, PK04625.1, PK04627.1, PK04631.1_2,
PK04636.1, PK04636.1_2, PK04637.2, PK04637.2_2, PK04639.1_3, PK04639.2_3, PK04642.1_4, PK04642.2_4, PK04642.3_4, PK04643.1_3, PK04646.1_2, PK04651.1, PK04653.1, PK04659.1_5, PK04659.1_6, PK04660.2, PK04662.1, PK04664.1, PK04667.2, PK04669.1, PK04669.1_2, PK04669.1_3, PK04671.1, PK04674.1, PK04680.1,
PK04684.1, PK04686.1, PK04694.1, PK04694.1_2, PK04694.1_4, PK04696.1, PK04696.2, PK04696.3, PK04698.1, PK04700.1, PK04702.1_44, PK04718.2, PK04719.1, PK04724.1_2, PK04731.1, PK04731.1_2, PK04734.1_2, PK04734.2, PK04734.2_2, PK04734.3, PK04737.1, PK04738.2, PK04739.1, PK04739.1_2, PK04741.1_3,
PK04742.2_6, PK04743.1_2, PK04744.1, PK04750.1, PK04750.2, PK04753.1, PK04755.1, PK04759.4_2, PK04762.1, PK04765.1_3, PK04769.1, PK04795.1, PK04803.1_2, PK04807.1, PK04811.1, PK04812.1, PK04812.1_2, PK04814.1, PK04814.1_3, PK04816.1, PK04816.1_2, PK04822.1, PK04825.1, PK04826.1_11, PK04826.1_7,
PK04828.1, PK04829.1_2, PK04831.1, PK04833.1, PK04833.1_2, PK04838.1_3, PK04842.1, PK04842.1_2, PK04842.4, PK04842.4_2, PK04848.1, PK04850.1, PK04850.2, PK04852.1, PK04852.1_2, PK04854.1_5, PK04854.1_6, PK04857.1, PK04860.1_3, PK04861.1_7, PK04875.1_3, PK04875.2_3, PK04875.2_4, PK04875.2_5, PK04876.2,
PK04876.2_2, PK04885.1_2, PK04885.1_4, PK04887.1, PK04889.1, PK04890.2_2, PK04896.1, PK04897.2_2, PK04899.1_2, PK04899.1_4, PK04910.1_5, PK04910.3_2, PK04914.1, PK04914.1_2, PK04914.1_3, PK04914.2, PK04919.1, PK04919.1_4, PK04928.1, PK04928.1_2, PK04929.1_2, PK04929.1_3, PK04937.1_2, PK04939.1_2, PK04939.1_3,
PK04941.1_2, PK04941.1_3, PK04941.1_4, PK04945.1, PK04949.1, PK04952.1, PK04955.1, PK04959.1, PK04959.1_2, PK04960.1, PK04960.1_2, PK04964.1, PK04964.2, PK04964.2_2, PK04964.3, PK04965.1, PK04968.2, PK04970.2, PK04974.1_3, PK04978.1, PK04978.2, PK04979.1, PK04979.1_2, PK04979.1_3, PK04982.1_2,
PK04982.2_2, PK04985.1_2, PK04985.2, PK04985.2_3, PK04994.1_2, PK04994.1_3, PK04998.1, PK05003.2_3, PK05004.1, PK05004.1_4, PK05007.1, PK05008.1, PK05013.1, PK05014.1_3, PK05014.1_4, PK05015.1, PK05019.1_3, PK05022.1, PK05022.2, PK05040.1, PK05053.1_2, PK05053.1_3, PK05054.1, PK05054.1_2, PK05054.2,
PK05054.2_2, PK05055.1, PK05061.1, PK05064.2, PK05067.1_2, PK05067.1_4, PK05069.1_2, PK05074.1, PK05075.1_2, PK05075.1_3, PK05075.1_5, PK05077.1_4, PK05080.1, PK05080.2, PK05080.2_3, PK05087.1, PK05097.1, PK05103.1, PK05103.3, PK05103.4, PK05104.1, PK05114.3_4, PK05117.1_3, PK05117.2, PK05117.2_2,
PK05121.2, PK05126.1, PK05128.2, PK05128.2_2, PK05131.1, PK05131.1_2, PK05131.1_3, PK05131.3, PK05131.3_2, PK05133.1_2, PK05134.1_2, PK05138.1, PK05138.2, PK05148.2, PK05151.1, PK05151.1_2, PK05164.1, PK05166.1, PK05177.1_3, PK05181.1, PK05182.1_2, PK05184.1, PK05195.2, PK05198.1, PK05203.1,
PK05203.2, PK05206.1_5, PK05206.1_6, PK05213.1, PK05219.1, PK05219.3, PK05224.1, PK05225.1_3, PK05225.2_3, PK05225.3_2, PK05226.1_2, PK05233.2_3, PK05233.3_2, PK05238.1_4, PK05238.1_5, PK05251.1_4, PK05251.1_5, PK05259.1, PK05259.2, PK05261.4, PK05276.1, PK05280.1, PK05280.1_2, PK05294.1_2, PK05303.1_2,
PK05303.1_3, PK05303.1_4, PK05303.2, PK05303.2_6, PK05303.4_2, PK05303.5_2, PK05303.6, PK05303.7, PK05307.1_2, PK05307.1_3, PK05309.1_2, PK05309.1_3, PK05311.1_2, PK05312.2, PK05316.1, PK05316.1_2, PK05321.2, PK05325.1, PK05326.1_4, PK05334.1, PK05336.1, PK05348.1_5, PK05348.1_6, PK05361.1_2, PK05361.2_2,
PK05362.1_2, PK05366.1_2, PK05366.1_7, PK05366.1_9, PK05366.2, PK05366.2_2, PK05366.2_4, PK05366.2_5, PK05368.1, PK05376.1, PK05378.1, PK05385.3_2, PK05386.1, PK05388.1_2, PK05391.1, PK05395.1, PK05397.1, PK05400.8, PK05405.1, PK05405.1_3, PK05408.1, PK05408.1_2, PK05410.1, PK05414.1, PK05415.1,
PK05421.1_5, PK05423.2, PK05423.3, PK05423.3_2, PK05430.1, PK05433.1, PK05433.1_2, PK05438.1, PK05445.1, PK05445.1_2, PK05452.1, PK05452.1_2, PK05458.1_2, PK05460.1, PK05461.1_2, PK05470.2, PK05476.3_2, PK05478.1_4, PK05485.1, PK05485.1_2, PK05491.2, PK05492.1, PK05492.1_2, PK05495.1, PK05509.1,
PK05509.1_2, PK05510.1, PK05512.1_4, PK05513.1_3, PK05516.1, PK05524.1, PK05525.1_2, PK05526.1, PK05526.2, PK05528.1_2, PK05528.2, PK05528.3_2, PK05530.1, PK05535.1, PK05535.1_2, PK05537.1, PK05537.1_2, PK05537.1_3, PK05538.2, PK05538.2_2, PK05539.1_2, PK05539.1_3, PK05541.1, PK05542.1, PK05548.1,
PK05555.9, PK05555.9_2, PK05559.1_4, PK05561.2, PK05563.2, PK05572.1, PK05572.1_2, PK05572.3_2, PK05572.6, PK05572.6_2, PK05581.1, PK05582.1_3, PK05585.1_4, PK05587.1, PK05589.1, PK05598.1_2, PK05614.1, PK05618.1, PK05618.1_3, PK05623.1, PK05626.2, PK05626.2_2, PK05628.1, PK05628.1_2, PK05634.1_2,
PK05636.1_2, PK05636.1_3, PK05639.3, PK05639.3_2, PK05646.3, PK05649.1_3, PK05654.3_3, PK05660.1_2, PK05660.1_3, PK05671.1, PK05678.2, PK05680.1, PK05697.1, PK05700.1, PK05701.1, PK05701.1_2, PK05703.1, PK05707.1_4, PK05707.2_5, PK05717.1, PK05722.1_2, PK05727.1, PK05731.1, PK05731.2, PK05731.2_2,
PK05735.1_2, PK05746.1_2, PK05747.1, PK05747.1_3, PK05749.1_2, PK05750.1, PK05750.1_2, PK05750.1_3, PK05752.1_2, PK05752.1_3, PK05754.1, PK05754.1_2, PK05755.1_3, PK05757.1, PK05760.1_3, PK05760.1_4, PK05760.1_5, PK05760.1_6, PK05767.1, PK05773.1_2, PK05773.1_3, PK05781.1_2, PK05781.1_4, PK05781.2, PK05784.5,
PK05784.6, PK05791.1, PK05796.1, PK05798.1_4, PK05813.1_3, PK05813.2, PK05814.1, PK05814.1_2, PK05814.2, PK05814.2_2, PK05815.1, PK05815.2, PK05815.3, PK05818.1_2, PK05824.1, PK05824.1_2, PK05828.1_2, PK05830.1, PK05830.1_3, PK05830.1_4, PK05830.2, PK05830.2_2, PK05831.1, PK05842.1, PK05842.1_2,
PK05843.1_3, PK05843.1_4, PK05843.1_6, PK05843.3_3, PK05843.4_2, PK05843.4_3, PK05845.1, PK05845.1_2, PK05845.2, PK05845.2_2, PK05850.1, PK05855.1, PK05864.2, PK05864.2_2, PK05866.2_2, PK05871.1_2, PK05871.2, PK05874.1, PK05880.1, PK05880.1_2, PK05896.1, PK05898.1, PK05901.1, PK05901.2, PK05901.2_2,
PK05908.1, PK05910.1, PK05910.2, PK05912.3, PK05926.1, PK05931.1, PK05936.1, PK05941.1, PK05946.5, PK05947.3, PK05947.3_2, PK05948.2, PK05952.2_2, PK05955.1_5, PK05955.1_6, PK05961.1, PK05966.1, PK05968.1_2, PK05970.1_2, PK05972.1, PK05972.1_2, PK05980.1_2, PK05980.1_3, PK05980.2_3, PK05982.1,
PK05984.4, PK05985.1_4, PK05985.1_7, PK05997.1_3, PK05998.1, PK05998.3, PK06002.1, PK06003.2, PK06004.1, PK06007.2, PK06009.2_2, PK06011.3_2, PK06015.1_2, PK06015.1_5, PK06018.1, PK06025.2, PK06025.3, PK06039.1, PK06042.1_2, PK06042.1_3, PK06042.1_6, PK06042.1_8, PK06049.1, PK06049.1_2, PK06053.1_3,
PK06053.1_4, PK06054.1_4, PK06054.1_5, PK06054.2_3, PK06054.2_4, PK06055.1, PK06059.1, PK06064.1_5, PK06064.2_2, PK06065.1_2, PK06068.1_2, PK06069.1_2, PK06071.1, PK06073.1, PK06081.1_4, PK06090.1, PK06090.1_2, PK06091.1_2, PK06091.1_3, PK06112.1, PK06125.1_2, PK06125.1_3, PK06125.2_2, PK06125.2_3, PK06125.3

Regulon: PK25034.1 targets
